MapMan bin: DNA damage response > homologous recombination repair (HR) > BRCA1-BARD1 DNA-damage response heterodimer
Species: Trochodendron aralioides
Database: MapMan bin assignment (PLAZA 5.0)
Identifier: 14.3.1
Parent bin: DNA damage response > homologous recombination repair (HR)
Child terms with annotated genes: DNA damage response > homologous recombination repair (HR) > BRCA1-BARD1 DNA-damage response heterodimer > component BRCA1/BARD1 (4)

DNA damage response > homologous recombination repair (HR) > BRCA1-BARD1 DNA-damage response heterodimer > component BRCA1/BARD1 (4):
TAR362G1208, TAR626G0798, TAR627G0492, TAR624G0378
